Carbohydrate-active enzymes of one genome, by CAZy family (locus or protein name [GenBank protein]).
Glycoside Hydrolases (GH) in 15 proteins; GlycosylTransferases (GT) in 21 proteins; Polysaccharide Lyases (PL) in 2 proteins; Carbohydrate Esterases (CE) in 2 proteins; Carbohydrate-Binding Modules (CBM) in 6 proteins

GH1 (2): NCTC13277_00261 (BglA) [SQI82172.1]; NCTC13277_02314 (LacG) [SQI90121.1]
GH13 (2): NCTC13277_01575 (MalA) [SQI86454.1]; NCTC13277_00460 (TreA) [SQI82846.1]
GH32 (1): NCTC13277_02151 (ScrB) [SQI89923.1]
GH73 (5): NCTC13277_01285 [SQI85503.1]; NCTC13277_02765 [SQI91517.1]; NCTC13277_01024 (Atl_1) [SQI84544.1]; NCTC13277_01853 (Atl_2) [SQI88658.1]; NCTC13277_02425 (Atl_3) [SQI90231.1]
GH170 (1): NCTC13277_00191 [SQI81636.1]
GHnc (4): NCTC13277_02212 (SceD) [SQI90030.1]; NCTC13277_02691 (IsaA) [SQI91272.1]; NCTC13277_02079 (YqbO) [SQI89318.1]; NCTC13277_01500 [SQI86364.1]
GT2 (5): NCTC13277_00654 (TagX) [SQI83416.1]; NCTC13277_02686 (CrtQ) [SQI91262.1]; NCTC13277_00756 (YfdH) [SQI83784.1]; NCTC13277_02788 (IcaA) [SQI91674.1]; NCTC13277_00252 [SQI82161.1]
GT4 (7): NCTC13277_02769 (GftA) [SQI91611.1]; NCTC13277_00161 (CapL) [SQI81346.1]; NCTC13277_00131 (Pimb_1) [SQI81239.1]; NCTC13277_01006 (Tage_3) [SQI84480.1]; NCTC13277_00575 (Tage_2) [SQI83207.1]; NCTC13277_00574 (Tage_1) [SQI83206.1]; NCTC13277_01461 (Pimb_2) [SQI86173.1]
GT8 (1): NCTC13277_02768 [SQI91520.1]
GT26 (1): NCTC13277_00650 (TagA) [SQI83412.1]
GT28 (2): NCTC13277_00985 (UgtP) [SQI84448.1]; NCTC13277_01421 (MurG) [SQI86116.1]
GT51 (3): NCTC13277_01999 (MgT) [SQI89008.1]; NCTC13277_01453 (PonA) [SQI86165.1]; NCTC13277_01801 (SgtA) [SQI88223.1]
GT119 (2): NCTC13277_01084 (Ftsw_1) [SQI84831.1]; NCTC13277_02199 (Ftsw_2) [SQI90018.1]
PL8 (2): NCTC13277_02328 [SQI90135.1]; NCTC13277_01888 (HylB) [SQI88747.1]
CE4 (1): NCTC13277_02790 (IcaB) [SQI91676.1]
CE9 (1): NCTC13277_00753 (NagA) [SQI83781.1]
CBM50 (4): NCTC13277_01481 (EbpS) [SQI86200.1]; NCTC13277_01218 (XlyA) [SQI85290.1]; NCTC13277_00113 (SpA) [SQI81180.1]; NCTC13277_00807 (LysM) [SQI84028.1]
CBM50+CBM50 (1): NCTC13277_00679 (SsaA) [SQI83440.1]
CBM50+CBM50+CBM50 (1): NCTC13277_00449 (AmiD) [SQI82764.1]

The entry described above is Staphylococcus aureus NCTC13277.